# Protein translocation > nucleus > nucleocytoplasmic transport > cargo receptor activities > import karyopherin (IMB4)

Organism: Micromonas commoda
Source: MapMan bin assignment (PLAZA 5.0)

Genes assigned to this bin (1):
- MCO06G140

Identifier: 23.5.1.2.5
Parent bin: Protein translocation > nucleus > nucleocytoplasmic transport > cargo receptor activities
